Fam168b
Organism: Mus musculus (translated from human by orthology)
Evidence: text mining, prediction, high-throughput screens or automatic expansion of pathway diagrams; not curated as such by hand
Identifier: Q80XQ8
Protein name: Myelin-associated neurite-outgrowth inhibitor

Text-mined or predicted regulation:
1. Ins1 (Insulin-1) acts on Fam168b [REACH, Sparser; PMID 10580085]
2. Ins2 (Insulin-2) acts on Fam168b [REACH, Sparser; PMID 10580085]
3. Transcription factors without a cited paper, each regulates transcription of Fam168b: Cebpa, E2f4, Egr1, Esr1, Ets1, Gata2, Hnf4a, Mitf, Tfap2c [PAZAR, DoRothEA confidence D]; Gtf2b, Pax5, Usf1 [ENCODE-proximal]; Mbd1 [ReMap, DoRothEA confidence D]